EMBL GEMs Cellvibrio mixtus subsp mixtus J3 8: Valine, leucine, and isoleucine metabolism
Organism: Cellvibrio mixtus subsp mixtus J3 8
17 reactions and 14 genes.
The model file names no subsystems; reactions are grouped by the subsystem or pathway that their identifiers have in BiGG, VMH, KEGG or MetaCyc, so a group may be only a fragment of its pathway.

reaction | equation | compartment | EC | gene rule | PMID
Dihydroxy-acid dehydratase (2,3-dihydroxy-3-methylbutanoate) | (R)-2,3-Dihydroxy-3-methylbutanoate → 3-Methyl-2-oxobutanoate + H2O | cytosol | 4.2.1.9 | WP_039916473.1 or WP_039917008.1 or WP_052417462.1 | -
2-isopropylmalate synthase | 3-Methyl-2-oxobutanoate + Acetyl-CoA + H2O → 3-Carboxy-3-hydroxy-4-methylpentanoate + CoA + H+ | cytosol | 2.3.3.13 | WP_039916106.1 | -
2-isopropylmalate hydratase | 2-Isopropylmaleate + H2O ⇌ 3-Carboxy-3-hydroxy-4-methylpentanoate | cytosol | 4.2.1.33 | WP_039917719.1 and WP_039917722.1 | -
Valine transaminase | 2-Oxoglutarate + L-Valine ⇌ 3-Methyl-2-oxobutanoate + L-Glutamate | cytosol | 2.6.1.6 | WP_039912382.1 or WP_052417291.1 | -
Valine-pyruvate aminotransferase | 3-Methyl-2-oxobutanoate + L-Alanine → Pyruvate + L-Valine | cytosol | 2.6.1.66 | WP_039912071.1 | -
2-aceto-2-hydroxybutanoate synthase | 2-Oxobutanoate + H+ + Pyruvate → (S)-2-Aceto-2-hydroxybutanoate + CO2 | cytosol | 2.2.1.6 | WP_039912485.1 and WP_039912486.1 | -
Ketol-acid reductoisomerase (2-Acetolactate) | (S)-2-Aceto-2-hydroxybutanoate + H+ + NADPH ⇌ (R)-2,3-Dihydroxy-3-methylpentanoate + NADP+ | cytosol | 1.1.1.86 | WP_039912494.1 | -
Dihydroxy-acid dehydratase (2,3-dihydroxy-3-methylpentanoate) | (R)-2,3-Dihydroxy-3-methylpentanoate → (S)-3-Methyl-2-oxopentanoate + H2O | cytosol | 4.2.1.9 | WP_039916473.1 or WP_039917008.1 or WP_052417462.1 | -
Isoleucine transaminase | 2-Oxoglutarate + L-Isoleucine ⇌ (S)-3-Methyl-2-oxopentanoate + L-Glutamate | cytosol | 2.6.1.42 | WP_039912382.1 or WP_052417291.1 | -
Leucine transaminase | 2-Oxoglutarate + L-Leucine ⇌ 4-Methyl-2-oxopentanoate + L-Glutamate | cytosol | 2.6.1.67 | WP_052417291.1 | -
Leucine transaminase (irreversible) | 4-Methyl-2-oxopentanoate + L-Glutamate → 2-Oxoglutarate + L-Leucine | cytosol | 2.6.1.67 | WP_039912382.1 | -
Acetolactate synthase | H+ + 2 Pyruvate → (S)-2-Acetolactate + CO2 | cytosol | 2.2.1.6 | WP_039912485.1 and WP_039912486.1 | -
Ketol-acid reductoisomerase (2,3-dihydroxy-3-methylbutanoate) | (R)-2,3-Dihydroxy-3-methylbutanoate + NADP+ ⇌ (S)-2-Acetolactate + H+ + NADPH | cytosol | 1.1.1.86 | WP_039912494.1 | -
3-isopropylmalate dehydrogenase | 3-Carboxy-2-hydroxy-4-methylpentanoate + NAD+ → 3-Carboxy-4-methyl-2-oxopentanoate + H+ + NADH | cytosol | 1.1.1.85 | WP_039917717.1 | -
2-Oxo-4-methyl-3-carboxypentanoate decarboxylation | 3-Carboxy-4-methyl-2-oxopentanoate + H+ → 4-Methyl-2-oxopentanoate + CO2 | cytosol | 1.1.1.85 | none (spontaneous) | -
3-isopropylmalate dehydratase | 3-Carboxy-2-hydroxy-4-methylpentanoate ⇌ 2-Isopropylmaleate + H2O | cytosol | 4.2.1.33 | WP_039917719.1 and WP_039917722.1 | -
L-threonine deaminase | L-Threonine → 2-Oxobutanoate + Ammonium | cytosol | 4.3.1.19 | WP_039912314.1 | -

Genes: WP_039912485.1, WP_039912486.1, WP_039916473.1, WP_039917008.1, WP_052417462.1, WP_039912382.1, WP_052417291.1, WP_039917717.1, WP_039917719.1, WP_039917722.1, WP_039916106.1, WP_039912494.1, WP_039912314.1, WP_039912071.1